Organism: Actinobacillus indolicus. Proteins placed by automatic annotation (unreviewed entries).

Member: glucose-1-phosphate adenylyltransferase (EC 2.7.7.27). Genes: glgC (EXH44_10740, A0A4P7CM37)
  alpha-D-glucose 1-phosphate + ATP + H(+) = ADP-alpha-D-glucose + diphosphate [RHEA:12120]
Member: starch synthase (EC 2.4.1.21). Genes: glgA (EXH44_10735, A0A4P7CNE3)
  [(1->4)-alpha-D-glucosyl](n) + ADP-alpha-D-glucose = [(1->4)-alpha-D-glucosyl](n+1) + ADP + H(+) [RHEA:18189]
Other members. Genes: glgB (EXH44_10750, A0A4P7CKZ4)

Pathway: glycogen biosynthesis (glycan biosynthesis) in Actinobacillus indolicus.
